Organism: Paraburkholderia xenovorans LB400, genome GCF_000013645.1 (Betaproteobacteria); 8 of 12 orthologous groups of one pathway present.

- RlmE, 23S rRNA U2552 (ribose-2'-O)-methylase RlmE/FtsJ (COG0293; EC 2.1.1.166): BXE_RS15670 (WP_011489249.1, 220 aa)
- RlmH, 23S rRNA pseudoU1915 N3-methylase RlmH (COG1576; EC 2.1.1.177): BXE_RS05775 (WP_011487451.1, 156 aa)
- RlmJ, 23S rRNA A2030 N6-methylase RlmJ (COG2961; EC 2.1.1.266): BXE_RS06315 (WP_011487538.1, 281 aa)
- RlmK, 23S rRNA G2069 N7-methylase RlmK or C1962 C5-methylase RlmI (COG1092; EC 2.1.1.264): BXE_RS00425 (WP_011486476.1, 400 aa)
- RlmL, 23S rRNA G2445 N2-methylase RlmL (COG0116; EC 2.1.1.173): BXE_RS02295 (WP_011486820.1, 430 aa)
- RlmN, 23S rRNA A2503 and tRNA A37 adenine C2-methylase RlmN (COG0820; EC 2.1.1.192): BXE_RS14035 (WP_011488946.1, 383 aa)
- RluA, 23S rRNA- or tRNA-specific pseudouridine synthase RluA (COG0564; EC 5.4.99.28;EC 5.4.99.29): BXE_RS10370 (WP_011488256.1, 438 aa), BXE_RS16640 (WP_038457492.1, 341 aa)
- YhaM, 23S rRNA maturation 3'-5' exoribonuclease YhaM (COG3481): BXE_RS39820 (WP_011493816.1, 191 aa)
Not found in this genome: RlmF (COG3129), RlmM (COG2933), RlhA (COG0826), MrnC (COG1939)

Pathway or system: 23S rRNA modification.
